# Cysteine and methionine metabolism - Bemisia tabaci (sweet potato whitefly)
KEGG pathway btab00270
Organism: Bemisia tabaci (sweet potato whitefly) (Eukaryotes > Animals > Insects > other Insecta)
The steps and any description are KEGG's general ones. This genome's genes are matched to them by orthology.
Class: Metabolism > Amino acid metabolism

[Methionine degradation (module M00035, complete in this genome)]
Step 1: L-Methionine => S-Adenosyl-L-methionine. Orthophosphate + Diphosphate + S-Adenosyl-L-methionine <=> ATP + L-Methionine + H2O (R00177, EC 2.5.1.6). Catalysed by S-adenosylmethionine synthetase: 109033836, Sam-S (109039479).
Step 2: S-Adenosyl-L-methionine => S-Adenosyl-L-homocysteine. S-Adenosyl-L-methionine + DNA cytosine <=> S-Adenosyl-L-homocysteine + 5-Methylcytosine in DNA (R04858, EC 2.1.1.37). Catalysed by DNA (cytosine-5)-methyltransferase 1: 109040312.
Step 3: S-Adenosyl-L-homocysteine => L-Homocysteine. S-Adenosyl-L-homocysteine + H2O <=> Adenosine + L-Homocysteine (R00192, EC 3.13.2.1). Catalysed by adenosylhomocysteinase: Ahcy (109031687), 109031826, 109033315.
Step 4: L-Serine + L-Homocysteine => L-Cystathionine. L-Serine + L-Homocysteine <=> L-Cystathionine + H2O (R01290, EC 4.2.1.22). Catalysed by cystathionine beta-synthase: Cbs (109033511).

[Methionine salvage pathway (module M00034, partly present)]
Step 1: L-Methionine => S-Adenosyl-L-methionine. Reaction R00177 (109033836, Sam-S), as in step 1 of module M00035.
Step 2: S-Adenosyl-L-methionine => S-Adenosylmethioninamine. S-Adenosyl-L-methionine + H+ <=> S-Adenosylmethioninamine + CO2 (R00178, EC 4.1.1.50). Catalysed by S-adenosylmethionine decarboxylase: SamDC (109031369).
Step 3: S-Adenosylmethioninamine => 5'-Methylthioadenosine. S-Adenosylmethioninamine + Putrescine <=> 5'-Methylthioadenosine + Spermidine (R01920, EC 2.5.1.16). Catalysed by spermidine synthase: SpdS (109033128).
Step 4: 5'-Methylthioadenosine => 5-Methylthio-D-ribose. Reaction R01401. No gene is listed for this step.
Step 5: 5-Methylthio-D-ribose => S-Methyl-5-thio-D-ribose 1-phosphate. Reaction R04143. No gene is listed for this step.
Alternative to steps 4-5: 5'-Methylthioadenosine => S-Methyl-5-thio-D-ribose 1-phosphate. 5'-Methylthioadenosine + Orthophosphate <=> Adenine + S-Methyl-5-thio-D-ribose 1-phosphate (R01402, EC 2.4.2.28). Catalysed by 5'-methylthioadenosine phosphorylase: 109043076.
Step 6: S-Methyl-5-thio-D-ribose 1-phosphate <=> S-Methyl-5-thio-D-ribulose 1-phosphate (R04420, EC 5.3.1.23). Catalysed by methylthioribose-1-phosphate isomerase: 109037026.
Step 7: S-Methyl-5-thio-D-ribulose 1-phosphate => 2,3-Diketo-5-methylthiopentyl-1-phosphate. S-Methyl-5-thio-D-ribulose 1-phosphate <=> 2,3-Diketo-5-methylthiopentyl-1-phosphate + H2O (R07392, EC 4.2.1.109). Catalysed by methylthioribulose-1-phosphate dehydratase: 109032005.
Step 8: 2,3-Diketo-5-methylthiopentyl-1-phosphate => 2-Hydroxy-3-keto-5-methylthiopentenyl-1-phosphate. Reaction R07393. No gene is listed for this step.
Step 9: 2-Hydroxy-3-keto-5-methylthiopentenyl-1-phosphate => 1,2-Dihydroxy-5-(methylthio)pent-1-en-3-one. Reaction R07394. No gene is listed for this step.
Step 10: 1,2-Dihydroxy-5-(methylthio)pent-1-en-3-one => 4-Methylthio-2-oxobutanoic acid. 1,2-Dihydroxy-5-(methylthio)pent-1-en-3-one + Oxygen <=> 4-Methylthio-2-oxobutanoic acid + Formate (R07364, EC 1.13.11.54). Catalysed by 1,2-dihydroxy-3-keto-5-methylthiopentene dioxygenase: Adi1 (109042530).
Step 11: 4-Methylthio-2-oxobutanoic acid => L-Methionine. 4-Methylthio-2-oxobutanoic acid + L-Glutamate <=> L-Methionine + 2-Oxoglutarate (R07396, EC 2.6.1.5). Catalysed by tyrosine aminotransferase: Tat (109038594).

[Further reactions]
L-Cystathionine => L-Homocysteine. L-Cystathionine + H2O <=> L-Homocysteine + Ammonia + Pyruvate (R01286, EC 4.4.1.13). Catalysed by kynurenine---oxoglutarate transaminase / cysteine-S-conjugate beta-lyase / glutamine---phenylpyruvate transaminase: 109032654, 109037743, Kyat (109037988), 109038430.
L-Cystathionine <=> L-Cysteine. L-Cystathionine + H2O <=> L-Cysteine + Ammonia + 2-Oxobutanoate (R01001, EC 4.4.1.1). Catalysed by cystathionine gamma-lyase: 109035030, 109040361.
S-Adenosyl-L-methionine => Nicotianamine + 5'-Methylthioadenosine. 3 S-Adenosyl-L-methionine <=> 3 5'-Methylthioadenosine + Nicotianamine (R00075, EC 2.5.1.43). Catalysed by nicotianamine synthase: 109044732.
S-Adenosylmethioninamine => 5'-Methylthioadenosine. S-Adenosylmethioninamine + Spermidine <=> 5'-Methylthioadenosine + Spermine (R02869, EC 2.5.1.22). Catalysed by spermine synthase: Sms (109032705).
1,2-Dihydroxy-5-(methylthio)pent-1-en-3-one => 3-(Methylthio)propanoate. 1,2-Dihydroxy-5-(methylthio)pent-1-en-3-one + Oxygen <=> 3-(Methylthio)propanoate + Formate + CO (R07363, EC 1.13.11.53). Catalysed by 1,2-dihydroxy-3-keto-5-methylthiopentene dioxygenase: Adi1.
L-Homocysteine => L-Methionine. S-Methyl-L-methionine + L-Homocysteine <=> 2 L-Methionine (R11063, EC 2.1.1.10). Catalysed by homocysteine S-methyltransferase: 109035244, 109040238.
2-Oxobutanoate <=> (S)-2-Aminobutanoate. (S)-2-Aminobutanoate + 2-Oxoglutarate <=> 2-Oxobutanoate + L-Glutamate (R10991, EC 2.6.1.42). Catalysed by branched-chain amino acid aminotransferase: Bcat (109032243).
(S)-2-Aminobutanoate => gamma-L-Glutamyl-L-2-aminobutyrate. ATP + L-Glutamate + (S)-2-Aminobutanoate <=> ADP + Orthophosphate + gamma-L-Glutamyl-L-2-aminobutyrate (R10993, EC 6.3.2.2). Catalysed by glutamate---cysteine ligase catalytic subunit: Gclc (109032086); glutamate---cysteine ligase regulatory subunit: Gclm (109030811).
gamma-L-Glutamyl-L-2-aminobutyrate => Ophthalmate. ATP + gamma-L-Glutamyl-L-2-aminobutyrate + Glycine <=> ADP + Orthophosphate + Ophthalmate (R10994, EC 6.3.2.3). Catalysed by glutathione synthase: 109034691.
2-Oxobutanoate <=> (S)-2-Aminobutanoate. L-Alanine + 2-Oxobutanoate <=> Pyruvate + (S)-2-Aminobutanoate (R10992, EC 2.6.1.44). Catalysed by alanine-glyoxylate transaminase / (R)-3-amino-2-methylpropionate-pyruvate transaminase: 109036563.
L-Cysteine <=> Pyruvate. L-Cysteine + H2O <=> Hydrogen sulfide + Pyruvate + Ammonia (R00782, EC 4.4.1.1, 4.4.1.13). Catalysed by kynurenine---oxoglutarate transaminase / cysteine-S-conjugate beta-lyase / glutamine---phenylpyruvate transaminase: 109032654, 109037743, Kyat, 109038430; cystathionine gamma-lyase: 109035030, 109040361.
L-Cysteine => 3-Sulfino-L-alanine. L-Cysteine + Oxygen <=> 3-Sulfino-L-alanine (R00893, EC 1.13.11.20). Catalysed by cysteine dioxygenase: 109039042.
3-Sulfino-L-alanine => 3-Sulfinylpyruvate. 3-Sulfino-L-alanine + 2-Oxoglutarate <=> 3-Sulfinylpyruvate + L-Glutamate (R02619, EC 2.6.1.1). Catalysed by aspartate aminotransferase, cytoplasmic: Got1 (109029989), 109044592, 109044593; aspartate aminotransferase, mitochondrial: Got2 (109033438).
Mercaptopyruvate => 3-Mercaptolactate. 3-Mercaptolactate + NAD+ <=> Mercaptopyruvate + NADH + H+ (R03104, EC 1.1.1.27). Catalysed by L-lactate dehydrogenase: Ldh (109039601).
L-Cysteine <=> Mercaptopyruvate. L-Cysteine + 2-Oxoglutarate <=> Mercaptopyruvate + Glutamate (R00896, EC 2.6.1.1). Catalysed by aspartate aminotransferase, cytoplasmic: Got1, 109044592, 109044593; aspartate aminotransferase, mitochondrial: Got2.
L-Cysteate <=> 3-Sulfopyruvate. L-Cysteate + 2-Oxoglutarate <=> 3-Sulfopyruvate + L-Glutamate (R02433, EC 2.6.1.1). Catalysed by aspartate aminotransferase, cytoplasmic: Got1, 109044592, 109044593; aspartate aminotransferase, mitochondrial: Got2.
L-Cystine => Thiocysteine. L-Cystine + H2O <=> Pyruvate + Ammonia + Thiocysteine (R02408, EC 4.4.1.1, 4.4.1.13). Catalysed by kynurenine---oxoglutarate transaminase / cysteine-S-conjugate beta-lyase / glutamine---phenylpyruvate transaminase: 109032654, 109037743, Kyat, 109038430; cystathionine gamma-lyase: 109035030, 109040361.
O-Phospho-L-serine <=> 3-Phosphonooxypyruvate. O-Phospho-L-serine + 2-Oxoglutarate <=> 3-Phosphonooxypyruvate + L-Glutamate (R04173, EC 2.6.1.52). Catalysed by phosphoserine aminotransferase: 109037574.
3-Phosphonooxypyruvate <=> 3-Phospho-D-glycerate. 3-Phospho-D-glycerate + NAD+ <=> 3-Phosphonooxypyruvate + NADH + H+ (R01513, EC 1.1.1.95). Catalysed by D-3-phosphoglycerate dehydrogenase / 2-oxoglutarate reductase: 109030168.
(2R)-3-Sulfolactate <=> 3-Sulfopyruvate. (2R)-3-Sulfolactate + NAD+ <=> 3-Sulfopyruvate + NADH + H+ (R07136, EC 1.1.1.37). Catalysed by malate dehydrogenase: Mdh1 (109032252); malate dehydrogenase: Mdh2 (109035578).

[Modules complete in this genome]
Methionine degradation (M00035)
Cysteine biosynthesis, homocysteine + serine => cysteine (M00338)
